Organism: Candidozyma duobushaemuli. Proteins placed by automatic annotation (unreviewed entries).

Sub-pathway: malonyl-CoA from acetyl-CoA
Step 1 of 1: biotin carboxylase (EC 6.3.4.14); acetyl-CoA carboxylase (EC 6.4.1.2). Genes: CXQ87_002253 (A0A2V1A826)
  N(6)-biotinyl-L-lysyl-[protein] + hydrogencarbonate + ATP = N(6)-carboxybiotinyl-L-lysyl-[protein] + ADP + phosphate + H(+) [RHEA:13501]
  hydrogencarbonate + acetyl-CoA + ATP = malonyl-CoA + ADP + phosphate + H(+) [RHEA:11308]

Pathway: malonyl-CoA biosynthesis (lipid metabolism) in Candidozyma duobushaemuli.
